Pathway: Glycine, serine and threonine metabolism - Leucobacter viscericola
KEGG pathway lvi00260
Organism: Leucobacter viscericola (Prokaryotes > Bacteria > Actinomycetota > Leucobacter)
Genes are placed on KEGG's reference pathway by orthology. The organism may not use every step.
Class: Metabolism > Amino acid metabolism

## Threonine biosynthesis, aspartate => homoserine => threonine (module M00018, complete in this genome)
1. L-Aspartate => 4-Phospho-L-aspartate. ATP + L-Aspartate <=> ADP + 4-Phospho-L-aspartate (R00480, EC 2.7.2.4). Catalysed by aspartate kinase: G7068_12635.
2. 4-Phospho-L-aspartate => L-Aspartate 4-semialdehyde. L-Aspartate 4-semialdehyde + Orthophosphate + NADP+ <=> 4-Phospho-L-aspartate + NADPH + H+ (R02291, EC 1.2.1.11). Catalysed by aspartate-semialdehyde dehydrogenase: G7068_12640.
3. L-Aspartate 4-semialdehyde <=> L-Homoserine. L-Homoserine + NAD+ <=> L-Aspartate 4-semialdehyde + NADH + H+ (R01773, EC 1.1.1.3). Catalysed by homoserine dehydrogenase: G7068_05405. Alternatively: L-Homoserine + NADP+ <=> L-Aspartate 4-semialdehyde + NADPH + H+ (R01775, EC 1.1.1.3). Catalysed by homoserine dehydrogenase: G7068_05405.
4. L-Homoserine => O-Phospho-L-homoserine. ATP + L-Homoserine <=> ADP + O-Phospho-L-homoserine (R01771, EC 2.7.1.39). Catalysed by homoserine kinase: G7068_05400.
5. O-Phospho-L-homoserine => L-Threonine. O-Phospho-L-homoserine + H2O <=> L-Threonine + Orthophosphate (R01466, EC 4.2.3.1). Catalysed by threonine synthase: G7068_10035, G7068_15020.

## Serine biosynthesis, glycerate-3P => serine (module M00020, complete in this genome)
1. 3-Phospho-D-glycerate <=> 3-Phosphonooxypyruvate. 3-Phospho-D-glycerate + NAD+ <=> 3-Phosphonooxypyruvate + NADH + H+ (R01513, EC 1.1.1.95). Catalysed by D-3-phosphoglycerate dehydrogenase / 2-oxoglutarate reductase: G7068_03890, G7068_09890.
2. 3-Phosphonooxypyruvate <=> O-Phospho-L-serine. O-Phospho-L-serine + 2-Oxoglutarate <=> 3-Phosphonooxypyruvate + L-Glutamate (R04173, EC 2.6.1.52). Catalysed by phosphoserine aminotransferase: G7068_06950.
3. O-Phospho-L-serine => L-Serine. O-Phospho-L-serine + H2O <=> L-Serine + Orthophosphate (R00582, EC 3.1.3.3). Catalysed by phosphoserine phosphatase: serB (G7068_00695).

## Betaine degradation, bacteria, betaine => pyruvate (module M00975, partly present)
1. Betaine => N,N-Dimethylglycine. Reaction R13016. No gene is listed for this step.
2. N,N-Dimethylglycine => Sarcosine. Reaction R01564 or R01565 or R13028. No gene is listed for this step.
3. Sarcosine => Glycine. Sarcosine + H2O + Oxygen <=> Glycine + Formaldehyde + Hydrogen peroxide (R00610, EC 1.5.3.1). Catalysed by sarcosine oxidase: solA (G7068_10960), G7068_11320.
4. Glycine <=> L-Serine. 5,10-Methylenetetrahydrofolate + Glycine + H2O <=> Tetrahydrofolate + L-Serine (R00945, EC 2.1.2.1). Catalysed by glycine hydroxymethyltransferase: G7068_12295.
5. L-Serine => Pyruvate. L-Serine <=> Pyruvate + Ammonia (R00220, EC 4.3.1.17, 4.3.1.19). Catalysed by L-serine dehydratase: G7068_05675; threonine dehydratase: G7068_13050.

## Glycine cleavage system (module M00621, partly present)
1. Glycine + Lipoylprotein <=> [Protein]-S8-aminomethyldihydrolipoyllysine + CO2 (R03425, EC 1.4.4.2). Catalysed by glycine cleavage system P protein (glycine dehydrogenase): gcvP (G7068_05690).
2. [Protein]-S8-aminomethyldihydrolipoyllysine + Tetrahydrofolate => Dihydrolipoylprotein + 5,10-Methylenetetrahydrofolate + Ammonia. Reaction R04125. No gene is listed for this step.
3. Dihydrolipoylprotein => Lipoylprotein. Dihydrolipoylprotein + NAD+ <=> Lipoylprotein + NADH + H+ (R03815, EC 1.8.1.4). Catalysed by dihydrolipoyl dehydrogenase: lpdA (G7068_01350).
4. From the substrate of step 2: Glycine + Tetrahydrofolate => Ammonia + 5,10-Methylenetetrahydrofolate. Glycine + Tetrahydrofolate + NAD+ <=> 5,10-Methylenetetrahydrofolate + Ammonia + CO2 + NADH + H+ (R01221, EC 1.4.1.27). Catalysed by glycine cleavage system P protein (glycine dehydrogenase): gcvP; dihydrolipoyl dehydrogenase: lpdA; glycine cleavage system H protein: gcvH (G7068_05680).

## Further reactions
- L-Threonine <=> Glycine. L-Threonine <=> Glycine + Acetaldehyde (R00751, EC 4.1.2.48). Catalysed by threonine aldolase: G7068_08090.
- Glycine <=> L-2-Amino-3-oxobutanoic acid. Acetyl-CoA + Glycine <=> CoA + L-2-Amino-3-oxobutanoic acid (R00371, EC 2.3.1.29). Catalysed by glycine C-acetyltransferase: G7068_06465.
- Aminoacetone => Methylglyoxal. Aminoacetone + H2O + Oxygen <=> Methylglyoxal + Ammonia + Hydrogen peroxide (R02529, EC 1.4.3.21, 1.4.3.4). Catalysed by monoamine oxidase: G7068_07730; primary-amine oxidase: G7068_04885.
- Glycine <=> L-Allothreonine. L-Allothreonine <=> Glycine + Acetaldehyde (R06171, EC 4.1.2.48). Catalysed by threonine aldolase: G7068_08090.
- L-Threonine => 2-Oxobutanoate. L-Threonine <=> 2-Oxobutanoate + Ammonia (R00996, EC 4.3.1.19). Catalysed by threonine dehydratase: G7068_13050.
- L-Threonine => L-2-Amino-3-oxobutanoic acid. L-Threonine + NAD+ <=> L-2-Amino-3-oxobutanoic acid + NADH + H+ (R01465, EC 1.1.1.103). Catalysed by threonine 3-dehydrogenase: tdh (G7068_06470).
- L-Serine => L-Tryptophan. L-Serine + Indoleglycerol phosphate <=> L-Tryptophan + D-Glyceraldehyde 3-phosphate + H2O (R02722, EC 4.2.1.20). Catalysed by tryptophan synthase alpha chain: G7068_15700; tryptophan synthase beta chain: trpB (G7068_15695), trpB (G7068_15560).
- D-Glycerate => 2-Phospho-D-glycerate. D-Glycerate + ATP <=> 2-Phospho-D-glycerate + ADP (R08572, EC 2.7.1.165). Catalysed by glycerate 2-kinase: G7068_08745.
- 2-Phospho-D-glycerate <=> 3-Phospho-D-glycerate (R01518, EC 5.4.2.11). Catalysed by 2,3-bisphosphoglycerate-dependent phosphoglycerate mutase: G7068_06535.

## Modules complete in this genome
- Serine biosynthesis, glycerate-3P => serine (M00020)
- Threonine biosynthesis, aspartate => homoserine => threonine (M00018)
